441162.11 (emmamglass/ProbioticsAndWomensHealth): Valine, leucine and isoleucine degradation
Organism: Burkholderia oklahomensis C6786
23 reactions and 65 genes.
The model file names no subsystems; reactions are grouped by the subsystem or pathway that their identifiers have in BiGG, VMH, KEGG or MetaCyc, so a group may be only a fragment of its pathway.
The model names genes by KEGG entries, such as tbi:Tbis_2099. These are probably homologs, not this organism's own genes.

- NAD + (2R)-3-hydroxy-2-methylpropanoate <-> NADH + (2S)-2-methyl-3-oxopropanoate + H+ in the cytosol. 3-Hydroxy-2-methylpropanoate:NAD+ oxidoreductase (EC 1.1.1.31, 1.1.1.35), encoded by tbi:Tbis_2099 or mauu:NCTC10437_02754 or min:Minf_0770 or bpm:BURPS1710b_0030 or agg:C1N71_08175 or boc:BG90_3960 or boc:BG90_5878 or boc:BG90_1514.
- NAD + CoA + (2S)-2-methyl-3-oxopropanoate <-> NADH + CO2 + Propionyl-CoA in the cytosol. Methylmalonate-Semialdehyde Dehydrogenase (Acylating) (EC 1.2.1.27), encoded by buu:WS70_00465 or buu:WS70_20495 or boc:BG90_5748.
- ATP + Propionyl-CoA + H2CO3 -> D-methylmalonyl-CoA + ADP + Phosphate + H+ in the cytosol. Propionyl-Coa Carboxylase (EC 6.4.1.3), encoded by plab:C6361_35235 or cez:CBP52_00615.
- L-methylmalonyl-CoA <-> D-methylmalonyl-CoA in the cytosol. Methylmalonyl-Coa Epimerase (EC 5.1.99.1), encoded by amih:CO731_02926 or hmn:HM131_02335.
- 2-Methylacetoacetyl-CoA + CoA <-> Acetyl-CoA + Propionyl-CoA in the cytosol. Acetyl-Coa C-Acyltransferase (EC 2.3.1.16, 2.3.1.9), encoded by boc:BG90_1992 or boc:BG90_3743 or bok:DM82_78.
- Isovaleryl-CoA + FAD <-> Dimethylacryloyl-CoA + FADH2 in the cytosol. Isovaleryl-Coa Dehydrogenase (EC 1.3.8.4, 1.3.99.10, 1.3.99.3), encoded by bic:LMTR13_05485 or boc:BG90_1104 or boc:BG90_2777 or tmo:TMO_0697 or boz:DBV39_08730 or boc:BG90_34 or bok:DM82_647 or boc:BG90_981 or boc:BG90_5013 or rpc:RPC_0737 or ppsl:BJP27_08495 or halp:DOS48_07205 or boc:BG90_4532 or eke:EK0264_13625 or boc:BG90_3402 or fre:Franean1_4497 or boc:BG90_4327 or fil:BN1229_v1_0112 or pseq:AD006_00390 or psey:GU243_03785.
- H2O + Dimethylacryloyl-CoA <-> 3-Hydroxyisovaleryl-CoA in the cytosol. Enoyl-Coa Hydratase, 3-Hydroxyisovaleryl-Coa Forming (EC 4.2.1.17), encoded by bok:DM82_3604 or boc:BG90_5392 or dex:HWD60_13890 or svu:B1H20_33595 or boc:BG90_1514 or scy:SCATT_50870 or bok:DM82_2716.
- ATP + H2CO3 + Dimethylacryloyl-CoA -> ADP + Phosphate + H+ + 3-Methylglutaconyl-CoA in the cytosol. Beta-Methylcrotonyl-Coa Carboxylase (EC 6.4.1.4), encoded by boc:BG90_5014 or bok:DM82_5592 or xbc:ELE36_07505.
- HMG-CoA <-> 3-Methylglutaconyl-CoA + H2O in the cytosol. Methylglutaconyl-Coa Hydratase (EC 4.2.1.18), encoded by atf:Ach5_33400 or boc:BG90_5015.
- Methacrylyl-CoA + H2O <-> (S)-3-Hydroxyisobutyryl-CoA in the cytosol. (S)-3-Hydroxyisobutyryl-CoA hydro-lyase (EC 4.2.1.17), encoded by bok:DM82_3604 or boc:BG90_5392 or dex:HWD60_13890 or svu:B1H20_33595 or boc:BG90_1514 or scy:SCATT_50870 or bok:DM82_2716.
- 2-methyl-3-hydroxy-butyryl-CoA <-> Tiglyl-CoA + H2O in the cytosol. Unsaturated Acyl-Coa Hydratase (EC 4.2.1.17), encoded by bok:DM82_3604 or boc:BG90_5392 or dex:HWD60_13890 or svu:B1H20_33595 or boc:BG90_1514 or scy:SCATT_50870 or bok:DM82_2716.
- H2O + NAD + 3-Oxo-2-methylpropanoate <-> Methylmalonate + NADH + 2 H+ in the cytosol. (S)-Methylmalonate semialdehyde:NAD+ oxidoreductase (EC 1.2.1.3), encoded by bxe:Bxe_A0172 or sld:T261_0279 or bok:DM82_450 or boc:BG90_3256 or bok:DM82_5641.
- L-Alanine + 3-Oxo-2-methylpropanoate <-> L-3-Amino-isobutyrate + Pyruvate in the cytosol. L-Alanine:3-oxopropanoate aminotransferase (EC 2.6.1.18), encoded by bok:DM82_2311 or boc:BG90_5749.
- 2-Oxoglutarate + L-Valine <-> L-Glutamate + 3-Methyl-2-oxobutanoate in the cytosol. Valine Transaminase (EC 2.6.1.42, 2.6.1.6), encoded by bok:DM82_6082 or bte:BTH_I0660.
- L-Isoleucine + 2-Oxoglutarate <-> L-Glutamate + 3MOP in the cytosol. Isoleucine Transaminase (EC 2.6.1.42), encoded by bok:DM82_6082 or bte:BTH_I0660.
- L-Leucine + 2-Oxoglutarate <-> L-Glutamate + 4MOP in the cytosol. BRANCHED-CHAINAMINOTRANSFERLEU-RXN (EC 2.6.1.42, 2.6.1.6, 2.6.1.67), encoded by bok:DM82_6082 or bte:BTH_I0660.
- 4MOP + TPP + H+ <-> 3-Methyl-1-hydroxybutyl-TPP + CO2 in the cytosol. 3-methyl-2-oxobutanoate dehydrogenase, 4-Methyl-2-oxopentanoate transforming (EC 1.2.4.4), encoded by boc:BG90_3970 or psub:Pelsub_P0923 or sta:STHERM_c19760 or phm:PSMK_10410 or boc:BG90_3969.
- 3MOP + TPP + H+ <-> 2-Methyl-1-hydroxybutyl-TPP + CO2 in the cytosol. 3-methyl-2-oxobutanoate dehydrogenase, 3-Methyl-2-oxopentanoate transforming (EC 1.2.4.4), encoded by boc:BG90_3970 or psub:Pelsub_P0923 or sta:STHERM_c19760 or phm:PSMK_10410 or boc:BG90_3969.
- TPP + H+ + 3-Methyl-2-oxobutanoate <-> CO2 + 2-Methyl-1-hydroxypropyl-TPP in the cytosol. 3-methyl-2-oxobutanoate dehydrogenase (EC 1.2.4.4), encoded by boc:BG90_3970 or psub:Pelsub_P0923 or sta:STHERM_c19760 or phm:PSMK_10410 or boc:BG90_3969.
- 2-Methyl-1-hydroxypropyl-TPP + Lipoamide <-> TPP + S-(2-Methylpropionyl)-dihydrolipoamide in the cytosol. 3-methyl-2-oxobutanoate dehydrogenase, 2-Methyl-1-hydroxypropyl-ThPP transforming (EC 1.2.4.4), encoded by boc:BG90_3970 or psub:Pelsub_P0923 or sta:STHERM_c19760 or phm:PSMK_10410 or boc:BG90_3969.
- CoA + S-(2-Methylpropionyl)-dihydrolipoamide <-> Dihydrolipoamide + Isobutyryl-CoA in the cytosol. Dihydrolipoyllysine-Residue (2-Methylpropanoyl)Transferase, Isobutyryl-Coa Forming (EC 2.3.1.168), encoded by boc:BG90_3968.
- L-methylmalonyl-CoA <-> Succinyl-CoA in the cytosol. (R)-Methylmalonyl-Coa Coa-Carbonylmutase (EC 5.4.99.2), encoded by lis:LIL_20263.
- NAD + 2-methyl-3-hydroxy-butyryl-CoA <-> NADH + H+ + 2-Methylacetoacetyl-CoA in the cytosol. (2S,3S)-3-hydroxy-2-methylbutanoyl-CoA:NAD+ oxidoreductase (EC 1.1.1.178, 1.1.1.35), encoded by boc:BG90_1514.